L-tyrosine biosynthesis II

Organism: Humulus lupulus
Source: HopCyc enzyme list, placed on PMN pathways by enzyme name (computationally predicted pathway/genome database)

Reaction steps:
1. chorismate => prephenate (EC 5.4.99.5; CHORISMATEMUT-RXN)
   enzyme: chorismate mutase, encoded by 004802F.G1, 000043F.G37, 000018F.G28, 001402F.G10
2. prephenate + L-glutamate <=> L-arogenate + 2-oxoglutarate (EC 2.6.1.79; PREPHENATE-TRANSAMINE-RXN)
   no enzyme is linked to this step in the database
3. L-arogenate + NADP+ => L-tyrosine + CO2 + NADPH (EC 1.3.1.78; RXN-5682)
   enzyme: arogenate dehydrogenase, encoded by 002677F.G13, 003837F.G5, 001048F.G11, 004990F.G26, 006624F.G1, 005312F.G2, 002677F.G12

Genes (11): 004802F.G1, 000043F.G37, 000018F.G28, 001402F.G10, 002677F.G13, 003837F.G5, 001048F.G11, 004990F.G26, 006624F.G1, 005312F.G2, 002677F.G12

Identifier: PWY-3461
Synonyms: pretyrosine pathway
Pathway class: L-tyrosine Biosynthesis
Part of: superpathway of L-phenylalanine and L-tyrosine biosynthesis
Linked pathways: chorismate -> chorismate biosynthesis I
Evidence in the reference record: computational

Summary (from the reference record of this pathway):
The three aromatic amino acids, tryptophan, tyrosine, and phenylalanine, derived from the common precursor chorismate, are not only constituents of proteins but also precursors of many secondary metabolites found in plants. There are two possible routes to synthesize tyrosine from the intermediate prephenate: via arogenate by the activity of prephenate aminotransferase or via p-hydroxyphenylpyruvate by the activity of prephenate dehydrogenase. The p-hydroxyphenylpyruvate route has been confirmed in many microorganisms including E.coli and yeast. However, compiling evidence suggests that many plants employ the arogenate route. The alternative p-hydroxyphenylpyruvate route cannot be completely ruled out for plants based on the facts: 1) early studies detected prephenate dehydrogenase activity in mung bean shoots[PMID 4379953], 2) the Arabidopsis arogenate dehydrogenase TyrAAT2 presents a weak prephenate dehydrogenase activity[PMID 12354106], even though the high Km for prephenate and low specific activity of prephenate dehydrogenase reaction indicates the reaction is unlikely physiologically significant. The two alternative routes have been reported co-exist in many other microorganisms. Arogenate is the branch-point and the immediate precursor for the synthesis of both tyrosine and phenylalanine. Arogenate dehydrogenase is the key enzyme channeling arogenate towards tyrosine synthesis. Its activity is strongly feedback inhibited by tyrosine. The Arabidopsis arogenate dehydrogenase is strictly NADP-dependent, whereas the maize enzyme is strictly NAD-dependent[PMID 12354106].
